CDP-diacylglycerol biosynthesis in Methylotenera oryzisoli

Class: Phospholipid metabolism. Proteins placed by automatic annotation (unreviewed entries).

Sub-pathway: CDP-diacylglycerol from sn-glycerol 3-phosphate
Step 3 of 3: phosphatidate cytidylyltransferase (EC 2.7.7.41). Genes: C3Y98_05435 (A0A4Y9VSV1)
  a 1,2-diacyl-sn-glycero-3-phosphate + CTP + H(+) = a CDP-1,2-diacyl-sn-glycerol + diphosphate [RHEA:16229]
